# Predicted complex ELAVL1-HNRNPA0-HNRNPA1-HNRNPA3 and others
Organism: Homo sapiens
Complex Portal accession: CPX-20826

Components:
1. HNRNPDL (Heterogeneous nuclear ribonucleoprotein D-like, UniProt O14979)
2. HNRNPR (Heterogeneous nuclear ribonucleoprotein R, UniProt O43390)
3. HNRNPA1 (Heterogeneous nuclear ribonucleoprotein A1, UniProt P09651)
4. HNRNPL (Heterogeneous nuclear ribonucleoprotein L, UniProt P14866)
5. RBMX (RNA-binding motif protein, X chromosome, UniProt P38159)
6. MATR3 (Matrin-3, UniProt P43243)
7. HNRNPA3 (Heterogeneous nuclear ribonucleoprotein A3, UniProt P51991)
8. ILF2 (Interleukin enhancer-binding factor 2, UniProt Q12905)
9. HNRNPA0 (Heterogeneous nuclear ribonucleoprotein A0, UniProt Q13151)
10. HNRNPD (Heterogeneous nuclear ribonucleoprotein D0, UniProt Q14103)
11. SAFB2 (Scaffold attachment factor B2, UniProt Q14151)
12. SAFB (Scaffold attachment factor B1, UniProt Q15424)
13. ELAVL1 (ELAV-like protein 1, UniProt Q15717)
14. HNRNPUL2 (Heterogeneous nuclear ribonucleoprotein U-like protein 2, UniProt Q1KMD3)
15. ZNF326 (DBIRD complex subunit ZNF326, UniProt Q5BKZ1)
16. SUGP2 (SURP and G-patch domain-containing protein 2, UniProt Q8IX01)
17. PPHLN1 (Periphilin-1, UniProt Q8NEY8)
18. RBMXL1 (RNA binding motif protein, X-linked-like-1, UniProt Q96E39)
19. ZFR (Zinc finger RNA-binding protein, UniProt Q96KR1)
20. HNRNPAB (Heterogeneous nuclear ribonucleoprotein A/B, UniProt Q99729)
21. RALY (RNA-binding protein Raly, UniProt Q9UKM9)

hu.MAP: huMAP3_07581.1
Evidence: machine learning method evidence used in automatic assertion (ECO:0008004)